Thymidylate biosynthesis in Herpetosiphon aurantiacus DSM 785

Genome GCA_000018565.1 (Chloroflexota); 4 of 7 orthologous groups present.

- NrdD, Anaerobic ribonucleoside-triphosphate reductase (COG1328; EC 1.1.98.6): Haur_4766 (ABX07397.1, 755 aa)
  a ribonucleoside 5'-triphosphate + formate + H(+) = a 2'-deoxyribonucleoside 5'-triphosphate + CO2 + H2O
- Dcd, dCTP deaminase (COG0717; EC 3.5.4.13): Haur_1314 (ABX03962.1, 184 aa)
  dCTP + H2O + H(+) = dUTP + NH4(+)
- ThyX, Thymidylate synthase, FAD-dependent (COG1351; EC 2.1.1.148): Haur_4302 (ABX06934.1, 538 aa)
  dUMP + (6R)-5,10-methylene-5,6,7,8-tetrahydrofolate + NADPH + H(+) = dTMP + (6S)-5,6,7,8-tetrahydrofolate + NADP(+)
- Tmk, Thymidylate kinase (COG0125; EC 2.7.4.9): Haur_0498 (ABX03149.1, 236 aa), Haur_5092 (ABX07720.1, 230 aa)
  dTMP + ATP = dTDP + ADP
Not found in this genome: Dut (COG0756), Dut2 (COG4508), ThyA (COG0207)
